UMP biosynthesis via de novo pathway in Kineobactrum sediminis

Class: Pyrimidine metabolism. Proteins placed by automatic annotation (unreviewed entries).

Sub-pathway: (S)-dihydroorotate from bicarbonate
Step 1 of 3: carbamoyl-phosphate synthase (glutamine-hydrolyzing) (EC 6.3.5.5); glutaminase (EC 3.5.1.2). Genes: carA (CWI75_00795, A0A2N5Y6A6)
  hydrogencarbonate + L-glutamine + 2 ATP + H2O = carbamoyl phosphate + L-glutamate + 2 ADP + phosphate + 2 H(+) [RHEA:18633]
  L-glutamine + H2O = L-glutamate + NH4(+) [RHEA:15889]
Step 1 of 3: carbamoyl-phosphate synthase (glutamine-hydrolyzing) (EC 6.3.5.5); carbamoyl-phosphate synthase (ammonia) (EC 6.3.4.16). Genes: carB (CWI75_00790, A0A2N5Y6C7)
  hydrogencarbonate + L-glutamine + 2 ATP + H2O = carbamoyl phosphate + L-glutamate + 2 ADP + phosphate + 2 H(+) [RHEA:18633]
  hydrogencarbonate + NH4(+) + 2 ATP = carbamoyl phosphate + 2 ADP + phosphate + 2 H(+) [RHEA:18029]
Step 2 of 3: aspartate carbamoyltransferase (EC 2.1.3.2). Genes: CWI75_14275 (A0A2N5XZT0)
  carbamoyl phosphate + L-aspartate = N-carbamoyl-L-aspartate + phosphate + H(+) [RHEA:20013]
Step 3 of 3: dihydroorotase (EC 3.5.2.3). Genes: pyrC (CWI75_00435, A0A2N5Y7Q5)
  (S)-dihydroorotate + H2O = N-carbamoyl-L-aspartate + H(+) [RHEA:24296]

Sub-pathway: UMP from orotate
Step 1 of 2: orotate phosphoribosyltransferase (EC 2.4.2.10). Genes: pyrE (CWI75_03800, A0A2N5Y516)
  orotidine 5'-phosphate + diphosphate = orotate + 5-phospho-alpha-D-ribose 1-diphosphate [RHEA:10380]
Step 2 of 2: orotidine-5'-phosphate decarboxylase (EC 4.1.1.23). Genes: pyrF (CWI75_12885, A0A2N5Y0Q8)
  orotidine 5'-phosphate + H(+) = UMP + CO2 [RHEA:11596]

Not placed at a step:
Member: dihydrouracil dehydrogenase (NAD(+)) (EC 1.3.1.1). Genes: CWI75_02360 (A0A2N5Y741)
  5,6-dihydrothymine + NAD(+) = thymine + NADH + H(+) [RHEA:28791]
  5,6-dihydrouracil + NAD(+) = uracil + NADH + H(+) [RHEA:20189]
Other members. Genes: CWI75_00470 (A0A2N5Y641)
